A KEGG organism pathway
Organism: Sphingobium fuliginis KK22 (Prokaryotes > Bacteria > Alphaproteobacteria > Sphingobium)
Projected from a reference pathway through KEGG orthologs, so not all of it need apply to this organism.

Reactions:
* Trinitrotoluene => 4-Hydroxylamino-2,6-dinitrotoluene. Trinitrotoluene + 2 NADPH + 2 H+ <=> 4-Hydroxylamino-2,6-dinitrotoluene + 2 NADP+ + H2O (R08014, EC 1.-.-.-). Catalysed by N-ethylmaleimide reductase: H5V43_13000.
* Trinitrotoluene => 4-Hydroxylamino-2,6-dinitrotoluene. Trinitrotoluene + 2 NADH + 2 H+ <=> 4-Hydroxylamino-2,6-dinitrotoluene + 2 NAD+ + H2O (R08017, EC 1.-.-.-). Catalysed by N-ethylmaleimide reductase: H5V43_13000.
* Trinitrotoluene => 2-Hydroxylamino-4,6-dinitrotoluene. Trinitrotoluene + 2 NADH + 2 H+ <=> 2-Hydroxylamino-4,6-dinitrotoluene + 2 NAD+ + H2O (R08042, EC 1.-.-.-). Catalysed by N-ethylmaleimide reductase: H5V43_13000.
* 2,4-Dinitrotoluene => 4-Methyl-5-nitrocatechol. 2,4-Dinitrotoluene + NADH + Oxygen + H+ <=> 4-Methyl-5-nitrocatechol + NAD+ + Nitrite (R09233, EC 1.14.12.24). Catalysed by naphthalene 1,2-dioxygenase subunit alpha: H5V43_22625.

This pathway is Nitrotoluene degradation - Sphingobium fuliginis KK22.
KEGG pathway sbar00633
Class: Metabolism > Xenobiotics biodegradation and metabolism
